# Propanoate metabolism - Streptococcus pasteurianus
KEGG pathway stb00640
Organism: Streptococcus pasteurianus (Prokaryotes > Bacteria > Bacilli > Streptococcus)
Derived from the reference map by orthology, which does not show that the pathway is active here.
Class: Metabolism > Carbohydrate metabolism

[Reactions]
* Oxaloacetate + Propanoyl-CoA <=> 2-Methylcitrate. 2-Methylcitrate + CoA <=> Propanoyl-CoA + Oxaloacetate + H2O (R00931, EC 2.3.3.5). Catalysed by 2-methylcitrate synthase: citZ (SGPB_0583).
* (Z)-But-2-ene-1,2,3-tricarboxylate <=> (2S,3R)-3-Hydroxybutane-1,2,3-tricarboxylate. (2S,3R)-3-Hydroxybutane-1,2,3-tricarboxylate <=> (Z)-But-2-ene-1,2,3-tricarboxylate + H2O (R04425, EC 4.2.1.99). Catalysed by aconitate hydratase A / 2-methylisocitrate dehydratase: citB (SGPB_0582).
* Propanoyl phosphate <=> Propanoyl-CoA. Propanoyl-CoA + Orthophosphate <=> Propanoyl phosphate + CoA (R00921, EC 2.3.1.8). Catalysed by phosphate acetyltransferase: pta (SGPB_0879).
* Enzyme N6-(dihydrolipoyl)lysine => Enzyme N6-(lipoyl)lysine. Enzyme N6-(dihydrolipoyl)lysine + NAD+ <=> Enzyme N6-(lipoyl)lysine + NADH + H+ (R07618, EC 1.8.1.4). Catalysed by dihydrolipoyl dehydrogenase: pdhD (SGPB_0744).
* Propanoate <=> Propanoyl phosphate. ATP + Propanoate <=> ADP + Propanoyl phosphate (R01353, EC 2.7.2.1). Catalysed by acetate kinase: ackA (SGPB_0094).
* Acetyl-CoA => Malonyl-CoA. ATP + Acetyl-CoA + HCO3- <=> ADP + Orthophosphate + Malonyl-CoA (R00742, EC 6.4.1.2). Catalysed by acetyl-CoA carboxylase, biotin carboxylase subunit: accC (SGPB_0296); acetyl-CoA carboxylase carboxyl transferase subunit alpha: accA (SGPB_0298); acetyl-CoA carboxylase carboxyl transferase subunit beta: accD (SGPB_0297); acetyl-CoA carboxylase biotin carboxyl carrier protein: accB (SGPB_0294).
* 2-Hydroxybutanoic acid <=> 2-Oxobutanoate. 2-Hydroxybutanoic acid + NAD+ <=> 2-Oxobutanoate + NADH + H+ (R01000, EC 1.1.1.27). Catalysed by L-lactate dehydrogenase: ldh.1 (SGPB_0988), ldh.2 (SGPB_1272), ldh.3 (SGPB_1842).

[Compounds on the reference map, across all species]
Acetyl-CoA; Succinate; Thiamin diphosphate; Malonyl-CoA; Succinyl-CoA; beta-Alanine; Propanoyl-CoA; 2-Oxobutanoate; Glycerone phosphate; Propanoate; (S)-Lactate; 3-Oxopropanoate; (S)-Lactaldehyde; Propanal; Acrylic acid; Methylglyoxal; Propane-1,2-diol; (S)-Methylmalonyl-CoA; Propynoate; Lactoyl-CoA; Propenoyl-CoA; 3-Hydroxypropanoate; (R)-Methylmalonyl-CoA; Methylmalonate; 2-Methylcitrate; beta-Alanyl-CoA; Propanoyl phosphate; (Z)-But-2-ene-1,2,3-tricarboxylate; (2S,3R)-3-Hydroxybutane-1,2,3-tricarboxylate; Hydroxyacetone; 3-Hydroxypropionyl-CoA; Propane-1-ol; Propionyladenylate; 2-Hydroxybutanoic acid; 3-Oxopropionyl-CoA; (S)-Methylmalonate semialdehyde; Enzyme N6-(lipoyl)lysine; Enzyme N6-(dihydrolipoyl)lysine; 2-(alpha-Hydroxypropyl)thiamine diphosphate; Enzyme N6-(S-propyldihydrolipoyl)lysine; 2-Methyl-trans-aconitate

[Related pathways]
* Glycolysis / Gluconeogenesis; Citrate cycle (TCA cycle); Glycine, serine and threonine metabolism; Cysteine and methionine metabolism; Valine, leucine and isoleucine degradation; Pyruvate metabolism; C5-Branched dibasic acid metabolism; Pantothenate and CoA biosynthesis
